Organism: Homo sapiens
Evidence: text mining, prediction, high-throughput screens or automatic expansion of pathway diagrams; not curated as such by hand

Text-mined or predicted regulation:
- Transcription factors without a cited paper, each regulates transcription of [this gene product]: CEBPA, EGR1, ESR1, ETS1, FOXP1, HNF4A, MITF, STAT1, TFAP2C [PAZAR, DoRothEA confidence D]; CTCF [ENCODE-proximal, PAZAR, DoRothEA confidence D]; E2F2 [RegNetwork, TRED, DoRothEA confidence D]; FOXJ2, TEAD2, ZBTB11, ZNF197, ZNF766 [ReMap, DoRothEA confidence D]

Target: NDUFAB1
Identifier: O14561
Protein name: Acyl carrier protein, mitochondrial